One subsystem of Lactobacillus_kitasatonis_MAG_01__testmultiplegenomes_RAST_fbamodel_SEED_model (TheMEMOLab/SalmonMicrobialGenomeAtlas_SMGA), a genome-scale metabolic model of Lactobacillus kitasatonis: 58 reactions and 59 genes.
The model file names no subsystems; reactions are grouped by the subsystem or pathway that their identifiers have in BiGG, VMH, KEGG or MetaCyc, so a group may be only a fragment of its pathway.

- ATP + AMP + H+ <-> 2 ADP in the cytosol_0. ATP:AMP phosphotransferase (EC 2.7.4.3), encoded by Lactobacillus_kitasatonis_MAG_01__testmultiplegenomes.RAST.CDS.181.
- H2O + XTP -> PPi + 2 H+ + XMP in the cytosol_0. XTP pyrophosphohydrolase (EC 3.6.1.-, 3.6.1.19, 3.6.1.66), encoded by Lactobacillus_kitasatonis_MAG_01__testmultiplegenomes.RAST.CDS.250.
- H2O + ATP + L-Glutamine + XMP -> PPi + AMP + L-Glutamate + 3 H+ + GMP in the cytosol_0. Xanthosine-5'-phosphate:L-glutamine amido-ligase (AMP-forming) (EC 6.3.5.2), encoded by Lactobacillus_kitasatonis_MAG_01__testmultiplegenomes.RAST.CDS.1859 or Lactobacillus_kitasatonis_MAG_01__testmultiplegenomes.RAST.CDS.1859.
- NADPH + 2 H+ + GMP -> NADP + NH3 + IMP in the cytosol_0. inosine 5 phosphate NADP plus oxidoreductase aminating (EC 1.6.6.8, 1.7.1.7), encoded by Lactobacillus_kitasatonis_MAG_01__testmultiplegenomes.RAST.CDS.1355.
- GTP + L-Aspartate + IMP -> Phosphate + GDP + 2 H+ + Adenylosuccinate in the cytosol_0. IMP:L-aspartate ligase (GDP-forming) (EC 6.3.4.4), encoded by Lactobacillus_kitasatonis_MAG_01__testmultiplegenomes.RAST.CDS.1354 or Lactobacillus_kitasatonis_MAG_01__testmultiplegenomes.RAST.CDS.1353 or Lactobacillus_kitasatonis_MAG_01__testmultiplegenomes.RAST.CDS.106.
- Adenylosuccinate <-> AMP + Fumarate in the cytosol_0. N6 1 2 dicarboxyethylAMP AMP lyase fumarate forming (EC 4.3.2.2), encoded by (Lactobacillus_kitasatonis_MAG_01__testmultiplegenomes.RAST.CDS.1352 or Lactobacillus_kitasatonis_MAG_01__testmultiplegenomes.RAST.CDS.1473 or Lactobacillus_kitasatonis_MAG_01__testmultiplegenomes.RAST.CDS.1472 or Lactobacillus_kitasatonis_MAG_01__testmultiplegenomes.RAST.CDS.1721 or Lactobacillus_kitasatonis_MAG_01__testmultiplegenomes.RAST.CDS.105) or (Lactobacillus_kitasatonis_MAG_01__testmultiplegenomes.RAST.CDS.1352 or Lactobacillus_kitasatonis_MAG_01__testmultiplegenomes.RAST.CDS.105).
- SAICAR <-> H+ + Fumarate + AICAR in the cytosol_0. 1 5 Phosphoribosyl 5 amino 4 N succinocarboxamide imidazole AMP lyase (EC 4.3.2.2), encoded by Lactobacillus_kitasatonis_MAG_01__testmultiplegenomes.RAST.CDS.105 or Lactobacillus_kitasatonis_MAG_01__testmultiplegenomes.RAST.CDS.1352 or Lactobacillus_kitasatonis_MAG_01__testmultiplegenomes.RAST.CDS.1472 or Lactobacillus_kitasatonis_MAG_01__testmultiplegenomes.RAST.CDS.1721 or Lactobacillus_kitasatonis_MAG_01__testmultiplegenomes.RAST.CDS.1473.
- 10-Formyltetrahydrofolate + AICAR <-> Tetrahydrofolate + FAICAR in the cytosol_0. 10 Formyltetrahydrofolate 5 phosphoribosyl 5 amino 4 imidazolecarboxamide formyltransferase (EC 2.1.2.3), encoded by Lactobacillus_kitasatonis_MAG_01__testmultiplegenomes.RAST.CDS.1455.
- 10-Formyltetrahydrofolate + GAR <-> H+ + Tetrahydrofolate + N-Formyl-GAR in the cytosol_0. 10 Formyltetrahydrofolate 5 phosphoribosylglycinamide formyltransferase (EC 2.1.2.2), encoded by Lactobacillus_kitasatonis_MAG_01__testmultiplegenomes.RAST.CDS.1456.
- H2O + ATP + L-Glutamine + N-Formyl-GAR -> ADP + Phosphate + L-Glutamate + H+ + 5'-Phosphoribosylformylglycinamidine in the cytosol_0. 5 Phosphoribosylformylglycinamide L glutamine amido ligase ADP forming (EC 6.3.5.3), encoded by Lactobacillus_kitasatonis_MAG_01__testmultiplegenomes.RAST.CDS.1459 and Lactobacillus_kitasatonis_MAG_01__testmultiplegenomes.RAST.CDS.1461 and Lactobacillus_kitasatonis_MAG_01__testmultiplegenomes.RAST.CDS.1460.
- ATP + 5'-Phosphoribosylformylglycinamidine -> ADP + Phosphate + H+ + AIR in the cytosol_0. 2 Formamido N1 5 phosphoribosylacetamidine cyclo ligase ADP forming (EC 6.3.3.1), encoded by Lactobacillus_kitasatonis_MAG_01__testmultiplegenomes.RAST.CDS.1457.
- ATP + H2CO3 + AIR -> ADP + Phosphate + H+ + 5-phosphoribosyl-5-carboxyaminoimidazole in the cytosol_0. 5 amino 1 5 phospho D ribosylimidazole carbon dioxide ligase ADP forming (EC 6.3.4.18), encoded by Lactobacillus_kitasatonis_MAG_01__testmultiplegenomes.RAST.CDS.1464 or Lactobacillus_kitasatonis_MAG_01__testmultiplegenomes.RAST.CDS.1463.
- 5-phosphoribosyl-5-carboxyaminoimidazole <-> 5'-Phosphoribosyl-4-carboxy-5-aminoimidazole in the cytosol_0. 5-carboxyamino-1-(5-phospho-D-ribosyl)imidazole carboxymutase (EC 5.4.99.18), encoded by Lactobacillus_kitasatonis_MAG_01__testmultiplegenomes.RAST.CDS.1465.
- ATP + L-Aspartate + 5'-Phosphoribosyl-4-carboxy-5-aminoimidazole -> ADP + Phosphate + H+ + SAICAR in the cytosol_0. 1 5 Phosphoribosyl 5 amino 4 carboxyimidazole L aspartate ligase ADP forming (EC 6.3.2.6), encoded by Lactobacillus_kitasatonis_MAG_01__testmultiplegenomes.RAST.CDS.1462.
- H2O + IMP <-> FAICAR in the cytosol_0. IMP 1,2-hydrolase (decyclizing) (EC 2.1.2.3, 3.5.4.10), encoded by Lactobacillus_kitasatonis_MAG_01__testmultiplegenomes.RAST.CDS.1455.
- H2O + IMP -> Phosphate + Inosine in the cytosol_0. Inosine 5'-monophosphate phosphohydrolase (EC 3.1.3.5, 3.1.3.99), encoded by (Lactobacillus_kitasatonis_MAG_01__testmultiplegenomes.RAST.CDS.2184 or Lactobacillus_kitasatonis_MAG_01__testmultiplegenomes.RAST.CDS.2183) or (Lactobacillus_kitasatonis_MAG_01__testmultiplegenomes.RAST.CDS.23 or Lactobacillus_kitasatonis_MAG_01__testmultiplegenomes.RAST.CDS.1199).
- H2O + Inosine <-> D-Ribose + HYXN in the cytosol_0. Inosine ribohydrolase (EC 3.2.2.1, 3.2.2.2, 3.2.2.8), encoded by Lactobacillus_kitasatonis_MAG_01__testmultiplegenomes.RAST.CDS.1554 or (Lactobacillus_kitasatonis_MAG_01__testmultiplegenomes.RAST.CDS.1294 or Lactobacillus_kitasatonis_MAG_01__testmultiplegenomes.RAST.CDS.1168).
- H2O + Adenosine <-> D-Ribose + Adenine in the cytosol_0. Adenosine ribohydrolase (EC 3.2.2.1, 3.2.2.7, 3.2.2.8), encoded by Lactobacillus_kitasatonis_MAG_01__testmultiplegenomes.RAST.CDS.1168 or Lactobacillus_kitasatonis_MAG_01__testmultiplegenomes.RAST.CDS.1294.
- H2O + Xanthosine <-> D-Ribose + XAN in the cytosol_0. Xanthosine ribohydrolase (EC 3.2.2.1, 3.2.2.8), encoded by Lactobacillus_kitasatonis_MAG_01__testmultiplegenomes.RAST.CDS.1554 or (Lactobacillus_kitasatonis_MAG_01__testmultiplegenomes.RAST.CDS.1168 or Lactobacillus_kitasatonis_MAG_01__testmultiplegenomes.RAST.CDS.1294).
- H2O + Guanosine <-> D-Ribose + Guanine in the cytosol_0. Guanosine ribohydrolase (EC 3.2.2.1, 3.2.2.8), encoded by Lactobacillus_kitasatonis_MAG_01__testmultiplegenomes.RAST.CDS.1554 or (Lactobacillus_kitasatonis_MAG_01__testmultiplegenomes.RAST.CDS.1294 or Lactobacillus_kitasatonis_MAG_01__testmultiplegenomes.RAST.CDS.1168).
- PRPP + Guanine -> PPi + H+ + GMP in the cytosol_0. GMP diphosphate 5 phospho alpha D ribosyltransferase (EC 2.4.2.22, 2.4.2.7, 2.4.2.8), encoded by Lactobacillus_kitasatonis_MAG_01__testmultiplegenomes.RAST.CDS.1774 or Lactobacillus_kitasatonis_MAG_01__testmultiplegenomes.RAST.CDS.306 or Lactobacillus_kitasatonis_MAG_01__testmultiplegenomes.RAST.CDS.644.
- H2O + GMP -> Phosphate + Guanosine in the cytosol_0. Guanosine 5'-monophosphate phosphohydrolase (EC 3.1.3.5), encoded by (Lactobacillus_kitasatonis_MAG_01__testmultiplegenomes.RAST.CDS.2184 or Lactobacillus_kitasatonis_MAG_01__testmultiplegenomes.RAST.CDS.2183) or (Lactobacillus_kitasatonis_MAG_01__testmultiplegenomes.RAST.CDS.23 or Lactobacillus_kitasatonis_MAG_01__testmultiplegenomes.RAST.CDS.1199).
- ATP + H+ + GMP <-> ADP + GDP in the cytosol_0. ATP GMP phosphotransferase (EC 2.7.4.8), encoded by Lactobacillus_kitasatonis_MAG_01__testmultiplegenomes.RAST.CDS.542.
- PRPP + XAN -> PPi + H+ + XMP in the cytosol_0. XMP:pyrophosphate phosphoribosyltransferase (EC 2.4.2.22, 2.4.2.8), encoded by Lactobacillus_kitasatonis_MAG_01__testmultiplegenomes.RAST.CDS.1855.
- H2O + XMP -> Phosphate + Xanthosine in the cytosol_0. Xanthosine 5'-phosphate phosphohydrolase (EC 3.1.3.5), encoded by (Lactobacillus_kitasatonis_MAG_01__testmultiplegenomes.RAST.CDS.2184 or Lactobacillus_kitasatonis_MAG_01__testmultiplegenomes.RAST.CDS.2183) or (Lactobacillus_kitasatonis_MAG_01__testmultiplegenomes.RAST.CDS.23 or Lactobacillus_kitasatonis_MAG_01__testmultiplegenomes.RAST.CDS.1199).
- H2O + NAD + IMP <-> NADH + H+ + XMP in the cytosol_0. IMP:NAD+ oxidoreductase (EC 1.1.1.205), encoded by Lactobacillus_kitasatonis_MAG_01__testmultiplegenomes.RAST.CDS.1543.
- H2O + H+ + Adenine -> NH3 + HYXN in the cytosol_0. Adenine aminohydrolase (EC 3.5.4.2), encoded by Lactobacillus_kitasatonis_MAG_01__testmultiplegenomes.RAST.CDS.1715 or Lactobacillus_kitasatonis_MAG_01__testmultiplegenomes.RAST.CDS.1162.
- PRPP + HYXN -> PPi + H+ + IMP in the cytosol_0. IMP diphosphate phospho D ribosyltransferase (EC 2.4.2.8), encoded by Lactobacillus_kitasatonis_MAG_01__testmultiplegenomes.RAST.CDS.306 or Lactobacillus_kitasatonis_MAG_01__testmultiplegenomes.RAST.CDS.1774 or Lactobacillus_kitasatonis_MAG_01__testmultiplegenomes.RAST.CDS.644.
- H2O + Guanosine 3',5'-bis(diphosphate) -> PPi + GDP in the cytosol_0. guanosine 3 5 bisdiphosphate 3 diphosphohydrolase (EC 3.1.7.2), encoded by Lactobacillus_kitasatonis_MAG_01__testmultiplegenomes.RAST.CDS.416.
- H2O + ITP -> PPi + 2 H+ + IMP in the cytosol_0. Inosine 5'-triphosphate pyrophosphohydrolase (EC 3.6.1.-, 3.6.1.19, 3.6.1.8), encoded by Lactobacillus_kitasatonis_MAG_01__testmultiplegenomes.RAST.CDS.250.
- GTP + trdrd -> H2O + dGTP + trdox in the cytosol_0. 2 Deoxyguanosine 5 triphosphate oxydized thioredoxin 2 oxidoreductase (EC 1.17.4.2), encoded by Lactobacillus_kitasatonis_MAG_01__testmultiplegenomes.RAST.CDS.923 or Lactobacillus_kitasatonis_MAG_01__testmultiplegenomes.RAST.CDS.356.
- Pyruvate + dGTP <-> Phosphoenolpyruvate + H+ + dGDP in the cytosol_0. dGTP pyruvate 2 O phosphotransferase (EC 2.7.1.40), encoded by Lactobacillus_kitasatonis_MAG_01__testmultiplegenomes.RAST.CDS.1810.
- Pyruvate + dATP <-> Phosphoenolpyruvate + H+ + dADP in the cytosol_0. dATP pyruvate 2 O phosphotransferase (EC 2.7.1.40), encoded by Lactobacillus_kitasatonis_MAG_01__testmultiplegenomes.RAST.CDS.1810.
- ATP + H+ + dAMP <-> ADP + dADP in the cytosol_0. ATP dAMP phosphotransferase (EC 2.7.4.11, 2.7.4.3), encoded by Lactobacillus_kitasatonis_MAG_01__testmultiplegenomes.RAST.CDS.181.
- ATP + H+ + dGMP <-> ADP + dGDP in the cytosol_0. ATP:(d)GMP phosphotransferase (EC 2.7.4.12, 2.7.4.8), encoded by Lactobacillus_kitasatonis_MAG_01__testmultiplegenomes.RAST.CDS.542.
- 5-Hydroxy-2-oxo-4-ureido-2,5-dihydro-1H-imidazole-5-carboxylate -> CO2 + (R)-Allantoin in the cytosol_0. rxn04457, encoded by unknown gene.
- H2O + L-Glutamine + PRPP -> PPi + L-Glutamate + H+ + 5-Phosphoribosylamine in the cytosol_0. 5 phosphoribosylamine diphosphate phospho alpha D ribosyltransferase glutamate amidating (EC 2.4.2.14), encoded by Lactobacillus_kitasatonis_MAG_01__testmultiplegenomes.RAST.CDS.1458.
- ATP + Glycine + 5-Phosphoribosylamine -> ADP + Phosphate + H+ + GAR in the cytosol_0. 5-Phospho-D-ribosylamine:glycine ligase (ADP-forming) (EC 6.3.4.13), encoded by Lactobacillus_kitasatonis_MAG_01__testmultiplegenomes.RAST.CDS.858.
- H2O + AMP -> Phosphate + Adenosine in the cytosol_0. Adenosine 5'-monophosphate phosphohydrolase (EC 3.1.3.5), encoded by Lactobacillus_kitasatonis_MAG_01__testmultiplegenomes.RAST.CDS.2184 or Lactobacillus_kitasatonis_MAG_01__testmultiplegenomes.RAST.CDS.2183.
- H2O + H+ + Adenosine -> NH3 + Inosine in the cytosol_0. Adenosine aminohydrolase (EC 3.5.4.4), encoded by Lactobacillus_kitasatonis_MAG_01__testmultiplegenomes.RAST.CDS.723.
- H2O + ADPribose -> AMP + 2 H+ + ribose-5-phosphate in the cytosol_0. ADPribose ribophosphohydrolase (EC 3.6.1.-, 3.6.1.13, 3.6.1.21), encoded by Lactobacillus_kitasatonis_MAG_01__testmultiplegenomes.RAST.CDS.1395.
- ADP + trdrd -> H2O + dADP + trdox in the cytosol_0. 2 Deoxyadenosine 5 diphosphate oxidized thioredoxin 2 oxidoreductase (EC 1.17.4.1), encoded by Lactobacillus_kitasatonis_MAG_01__testmultiplegenomes.RAST.CDS.68 and Lactobacillus_kitasatonis_MAG_01__testmultiplegenomes.RAST.CDS.70 and Lactobacillus_kitasatonis_MAG_01__testmultiplegenomes.RAST.CDS.69.
- Pyruvate + GTP -> GDP + Phosphoenolpyruvate + H+ in the cytosol_0. GTP pyruvate 2 O phosphotransferase (EC 2.7.1.40), encoded by Lactobacillus_kitasatonis_MAG_01__testmultiplegenomes.RAST.CDS.1810.
- ATP + GTP -> AMP + 2 H+ + Guanosine 5'-triphosphate,3'-diphosphate in the cytosol_0. ATP GTP 3 diphosphotransferase (EC 2.7.6.5), encoded by Lactobacillus_kitasatonis_MAG_01__testmultiplegenomes.RAST.CDS.416 or (Lactobacillus_kitasatonis_MAG_01__testmultiplegenomes.RAST.CDS.1036 or Lactobacillus_kitasatonis_MAG_01__testmultiplegenomes.RAST.CDS.1952).
- ATP -> PPi + H+ + cAMP in the cytosol_0. ATP diphosphate lyase cyclizing 3 5 cyclic AMP forming (EC 4.6.1.1), encoded by Lactobacillus_kitasatonis_MAG_01__testmultiplegenomes.RAST.CDS.1035 or Lactobacillus_kitasatonis_MAG_01__testmultiplegenomes.RAST.CDS.2196.
- H2O + 2',3'-Cyclic AMP -> H+ + 3'-AMP in the cytosol_0. 2',3'-Cyclic AMP 3'-nucleotidohydrolase (EC 3.1.4.16), encoded by Lactobacillus_kitasatonis_MAG_01__testmultiplegenomes.RAST.CDS.1705.
- H2O + 2',3'-Cyclic GMP -> H+ + Gp in the cytosol_0. 2',3'-Cyclic GMP 3'-nucleotidohydrolase (EC 3.1.4.16), encoded by Lactobacillus_kitasatonis_MAG_01__testmultiplegenomes.RAST.CDS.1705.
- H2O + GTP -> Phosphate + GDP + H+ in the cytosol_0. GTP phosphohydrolase (vesicle-releasing) (EC 3.6.1.15, 3.6.1.5, 3.6.5.1), encoded by Lactobacillus_kitasatonis_MAG_01__testmultiplegenomes.RAST.CDS.1067.
- GDP + trdrd -> H2O + dGDP + trdox in the cytosol_0. 2 Deoxyguanosine 5 diphosphate oxidized thioredoxin 2 oxidoreductase (EC 1.17.4.1), encoded by (Lactobacillus_kitasatonis_MAG_01__testmultiplegenomes.RAST.CDS.69 and Lactobacillus_kitasatonis_MAG_01__testmultiplegenomes.RAST.CDS.68 and Lactobacillus_kitasatonis_MAG_01__testmultiplegenomes.RAST.CDS.70) or Lactobacillus_kitasatonis_MAG_01__testmultiplegenomes.RAST.CDS.1935.
- ATP + CO2 + NH3 <-> ADP + 2 H+ + Carbamoylphosphate in the cytosol_0. ATP:carbamate phosphotransferase (EC 2.7.2.2), encoded by Lactobacillus_kitasatonis_MAG_01__testmultiplegenomes.RAST.CDS.601 or Lactobacillus_kitasatonis_MAG_01__testmultiplegenomes.RAST.CDS.600.
- H2O + dITP -> PPi + 2 H+ + dIMP in the cytosol_0. 2'-Deoxyinosine-5'-triphosphate pyrophosphohydrolase (EC 3.6.1.-, 3.6.1.19), encoded by Lactobacillus_kitasatonis_MAG_01__testmultiplegenomes.RAST.CDS.250.
- ATP + trdrd -> H2O + dATP + trdox in the cytosol_0. 2 Deoxyadenosine 5 triphosphate oxydized thioredoxin 2 oxidoreductase (EC 1.17.4.2), encoded by Lactobacillus_kitasatonis_MAG_01__testmultiplegenomes.RAST.CDS.923 or Lactobacillus_kitasatonis_MAG_01__testmultiplegenomes.RAST.CDS.356.
- ATP + GDP -> GTP + ADP in the cytosol_0. ATP GDP phosphotransferase (EC 2.7.4.6), encoded by unknown gene.
- H2O + dGMP -> Phosphate + Deoxyguanosine in the cytosol_0. 2'-Deoxyguanosine 5'-monophosphate phosphohydrolase (EC 3.1.3.5), encoded by (Lactobacillus_kitasatonis_MAG_01__testmultiplegenomes.RAST.CDS.23 or Lactobacillus_kitasatonis_MAG_01__testmultiplegenomes.RAST.CDS.1199) or (Lactobacillus_kitasatonis_MAG_01__testmultiplegenomes.RAST.CDS.2184 or Lactobacillus_kitasatonis_MAG_01__testmultiplegenomes.RAST.CDS.2183).
- ATP + Deoxyguanosine -> ADP + H+ + dGMP in the cytosol_0. ATP:deoxyguanosine 5'-phosphotransferase (EC 2.7.1.113), encoded by (Lactobacillus_kitasatonis_MAG_01__testmultiplegenomes.RAST.CDS.1837 or Lactobacillus_kitasatonis_MAG_01__testmultiplegenomes.RAST.CDS.1836) and (Lactobacillus_kitasatonis_MAG_01__testmultiplegenomes.RAST.CDS.1836 or Lactobacillus_kitasatonis_MAG_01__testmultiplegenomes.RAST.CDS.1837).
- ATP + Deoxyadenosine -> ADP + H+ + dAMP in the cytosol_0. ATP:deoxyadenosine 5'-phosphotransferase (EC 2.7.1.76), encoded by (Lactobacillus_kitasatonis_MAG_01__testmultiplegenomes.RAST.CDS.1836 or Lactobacillus_kitasatonis_MAG_01__testmultiplegenomes.RAST.CDS.1837) and (Lactobacillus_kitasatonis_MAG_01__testmultiplegenomes.RAST.CDS.1836 or Lactobacillus_kitasatonis_MAG_01__testmultiplegenomes.RAST.CDS.1837).
- H2O + dAMP -> Phosphate + Deoxyadenosine in the cytosol_0. 2'-Deoxyadenosine 5'-monophosphate phosphohydrolase (EC 3.1.3.5), encoded by (Lactobacillus_kitasatonis_MAG_01__testmultiplegenomes.RAST.CDS.2183 or Lactobacillus_kitasatonis_MAG_01__testmultiplegenomes.RAST.CDS.2184) or (Lactobacillus_kitasatonis_MAG_01__testmultiplegenomes.RAST.CDS.1199 or Lactobacillus_kitasatonis_MAG_01__testmultiplegenomes.RAST.CDS.23).
- H2O + H+ + Deoxyadenosine -> NH3 + Deoxyinosine in the cytosol_0. Deoxyadenosine aminohydrolase (EC 3.5.4.4), encoded by Lactobacillus_kitasatonis_MAG_01__testmultiplegenomes.RAST.CDS.723.

Subsystem: Purine metabolism